MapMan bin: Protein biosynthesis > organelle machinery > mitochondrial ribosome > large ribosomal subunit proteome > component mtRPL24
Species: Carica papaya
Database: MapMan bin assignment (PLAZA 5.0)
Identifier: 17.7.1.1.23
Parent bin: Protein biosynthesis > organelle machinery > mitochondrial ribosome > large ribosomal subunit proteome

Genes assigned to this bin (1):
- Cpa.g.sc52.60
